A KEGG organism pathway
Organism: Mus pahari (shrew mouse) (Eukaryotes > Animals > Mammals > Rodents)
Derived from the reference map by orthology, which does not show that the pathway is active here.

Reaction sequence 1
1) 1-Phosphatidyl-D-myo-inositol => 1-Phosphatidyl-1D-myo-inositol 4-phosphate. ATP + 1-Phosphatidyl-D-myo-inositol <=> ADP + 1-Phosphatidyl-1D-myo-inositol 4-phosphate (R03361, EC 2.7.1.67). Catalysed by phosphatidylinositol 4-kinase A: Pi4ka (110329476); phosphatidylinositol 4-kinase type 2: Pi4k2a (110319827), Pi4k2b (110330647); phosphatidylinositol 4-kinase B: Pi4kb (110320392).
2) 1-Phosphatidyl-1D-myo-inositol 4-phosphate => 1-Phosphatidyl-D-myo-inositol 4,5-bisphosphate. ATP + 1-Phosphatidyl-1D-myo-inositol 4-phosphate <=> ADP + 1-Phosphatidyl-D-myo-inositol 4,5-bisphosphate (R03469, EC 2.7.1.68). Catalysed by 1-phosphatidylinositol-4-phosphate 5-kinase: Pip5k1b (110316115), Pip5k1a (110320843), Pip5k1c (110326224); phosphatidylinositol-4-phosphate 5-kinase-like protein 1: Pip5kl1 (110319247).
3) 1-Phosphatidyl-D-myo-inositol 4,5-bisphosphate => D-myo-Inositol 1,4,5-trisphosphate. 1-Phosphatidyl-D-myo-inositol 4,5-bisphosphate + H2O <=> D-myo-Inositol 1,4,5-trisphosphate + 1,2-Diacyl-sn-glycerol (R03435, EC 3.1.4.11). Catalysed by phosphatidylinositol phospholipase C, gamma-1: Plcg1 (110319649); phosphatidylinositol phospholipase C, delta: Plcd4 (110322413), Plcd1 (110328624), Plcd3 (110331704); phosphatidylinositol phospholipase C, beta: Plcb4 (110317815), Plcb2 (110318415), Plcb1 (110319646), Plcb3 (110336671); phosphatidylinositol phospholipase C, gamma-2: Plcg2 (110337392); phosphatidylinositol phospholipase C, epsilon: Plce1 (110320362); phosphatidylinositol phospholipase C, zeta: Plcz1 (110317052); phosphatidylinositol phospholipase C, eta: Plch1 (110320363), Plch2 (110323034).
4) D-myo-Inositol 1,4,5-trisphosphate => 1D-myo-Inositol 1,3,4,5-tetrakisphosphate. ATP + D-myo-Inositol 1,4,5-trisphosphate <=> ADP + 1D-myo-Inositol 1,3,4,5-tetrakisphosphate (R03433, EC 2.7.1.127). Catalysed by 1D-myo-inositol-triphosphate 3-kinase: Itpka (110319506), Itpkb (110321516), Itpkc (110329076).

Reaction sequence 2
1) 1D-myo-Inositol 1,3,4,5-tetrakisphosphate => 1D-myo-Inositol 1,3,4-trisphosphate. 1D-myo-Inositol 1,3,4,5-tetrakisphosphate + H2O <=> 1D-myo-Inositol 1,3,4-trisphosphate + Orthophosphate (R03430, EC 3.1.3.56). Catalysed by inositol polyphosphate 5-phosphatase INPP5A: Inpp5a (110320177); inositol polyphosphate 5-phosphatase INPP5J/K: Inpp5j (110330530), Inpp5k (110331673).
2) 1D-myo-Inositol 1,3,4-trisphosphate => D-myo-Inositol 3,4-bisphosphate. 1D-myo-Inositol 1,3,4-trisphosphate + H2O <=> D-myo-Inositol 3,4-bisphosphate + Orthophosphate (R03427, EC 3.1.3.57). Catalysed by inositol polyphosphate 1-phosphatase: Inpp1 (110322195).
3) D-myo-Inositol 3,4-bisphosphate => 1D-myo-Inositol 3-phosphate. D-myo-Inositol 3,4-bisphosphate + H2O <=> 1D-myo-Inositol 3-phosphate + Orthophosphate (R04372, EC 3.1.3.66). Catalysed by inositol polyphosphate-4-phosphatase: Inpp4a (110321244), Inpp4b (110337280).
4) 1D-myo-Inositol 3-phosphate => myo-Inositol. 1D-myo-Inositol 3-phosphate + H2O <=> myo-Inositol + Orthophosphate (R01187, EC 3.1.3.25). Catalysed by myo-inositol-1(or 4)-monophosphatase: Impa1 (110320241), Impa2 (110333216).

Reaction sequence 3
1) 1D-myo-Inositol 1,3,4-trisphosphate => 1D-myo-Inositol 1,3,4,6-tetrakisphosphate. ATP + 1D-myo-Inositol 1,3,4-trisphosphate <=> ADP + 1D-myo-Inositol 1,3,4,6-tetrakisphosphate (R03429, EC 2.7.1.159). Catalysed by inositol-1,3,4-trisphosphate 5/6-kinase / inositol-tetrakisphosphate 1-kinase: Itpk1 (110324479).
2) 1D-myo-Inositol 1,3,4,6-tetrakisphosphate => 1D-myo-Inositol 1,3,4,5,6-pentakisphosphate. ATP + 1D-myo-Inositol 1,3,4,6-tetrakisphosphate <=> ADP + 1D-myo-Inositol 1,3,4,5,6-pentakisphosphate (R03478, EC 2.7.1.140). Catalysed by inositol-polyphosphate multikinase: Ipmk (110326626).
3) 1D-myo-Inositol 1,3,4,5,6-pentakisphosphate => Phytic acid. Phytic acid + ADP <=> 1D-myo-Inositol 1,3,4,5,6-pentakisphosphate + ATP (R05202, EC 2.7.1.158). Catalysed by inositol-pentakisphosphate 2-kinase: Ippk (110334164).

Further reactions
  1-Phosphatidyl-D-myo-inositol => Inositol 1-phosphate. 1-Phosphatidyl-D-myo-inositol + H2O <=> Inositol 1-phosphate + 1,2-Diacyl-sn-glycerol (R03332, EC 3.1.4.11). Catalysed by phosphatidylinositol phospholipase C, gamma-1: Plcg1; phosphatidylinositol phospholipase C, delta: Plcd4, Plcd1, Plcd3; phosphatidylinositol phospholipase C, beta: Plcb4, Plcb2, Plcb1, Plcb3; phosphatidylinositol phospholipase C, gamma-2: Plcg2; phosphatidylinositol phospholipase C, epsilon: Plce1; phosphatidylinositol phospholipase C, zeta: Plcz1; phosphatidylinositol phospholipase C, eta: Plch1, Plch2.
  Inositol 1-phosphate => myo-Inositol. Inositol 1-phosphate + H2O <=> myo-Inositol + Orthophosphate (R01185, EC 3.1.3.25). Catalysed by myo-inositol-1(or 4)-monophosphatase: Impa1, Impa2.
  3-Oxopropanoate => Acetyl-CoA. 3-Oxopropanoate + CoA + NAD+ <=> Acetyl-CoA + CO2 + NADH + H+ (R00705, EC 1.2.1.18, 1.2.1.27). Catalysed by malonate-semialdehyde dehydrogenase (acetylating) / methylmalonate-semialdehyde dehydrogenase: Aldh6a1 (110324153).
  3-Oxopropanoate => Acetyl-CoA. 3-Oxopropanoate + CoA + NADP+ <=> Acetyl-CoA + CO2 + NADPH + H+ (R00706, EC 1.2.1.18). Catalysed by malonate-semialdehyde dehydrogenase (acetylating) / methylmalonate-semialdehyde dehydrogenase: Aldh6a1.
  Glycerone phosphate => D-Glyceraldehyde 3-phosphate. D-Glyceraldehyde 3-phosphate <=> Glycerone phosphate (R01015, EC 5.3.1.1). Catalysed by triosephosphate isomerase (TIM): Tpi1 (110315978).
  myo-Inositol => D-Glucuronate. myo-Inositol + Oxygen <=> D-Glucuronate + H2O (R01184, EC 1.13.99.1). Catalysed by inositol oxygenase: Miox (110335024).
  myo-Inositol => 1-Phosphatidyl-D-myo-inositol. CDP-diacylglycerol + myo-Inositol <=> CMP + 1-Phosphatidyl-D-myo-inositol (R01802, EC 2.7.8.11). Catalysed by CDP-diacylglycerol--inositol 3-phosphatidyltransferase: Cdipt (110320411).
  1-Phosphatidyl-D-myo-inositol => 1-Phosphatidyl-1D-myo-inositol 3-phosphate. ATP + 1-Phosphatidyl-D-myo-inositol <=> ADP + 1-Phosphatidyl-1D-myo-inositol 3-phosphate (R03362, EC 2.7.1.137, 2.7.1.154). Catalysed by phosphatidylinositol 3-kinase: Pik3c3 (110332837); phosphatidylinositol-4-phosphate 3-kinase: Pik3c2g (110316706), Pik3c2b (110322135), Pik3c2a (110324799).
  1-Phosphatidyl-1D-myo-inositol 3-phosphate => 1-Phosphatidyl-D-myo-inositol. 1-Phosphatidyl-1D-myo-inositol 3-phosphate + H2O <=> 1-Phosphatidyl-D-myo-inositol + Orthophosphate (R03363, EC 3.1.3.64, 3.1.3.67). Catalysed by myotubularin: Mtm1 (110313431); phosphatidylinositol-3,4,5-trisphosphate 3-phosphatase and dual-specificity protein phosphatase PTEN: Pten (110312812).
  Phosphatidylinositol-3,4,5-trisphosphate => 1-Phosphatidyl-D-myo-inositol 4,5-bisphosphate. Phosphatidylinositol-3,4,5-trisphosphate + H2O <=> 1-Phosphatidyl-D-myo-inositol 4,5-bisphosphate + Orthophosphate (R04513, EC 3.1.3.67). Catalysed by phosphatidylinositol-3,4,5-trisphosphate 3-phosphatase and dual-specificity protein phosphatase PTEN: Pten.
  1-Phosphatidyl-D-myo-inositol 4,5-bisphosphate => 1-Phosphatidyl-1D-myo-inositol 4-phosphate. 1-Phosphatidyl-D-myo-inositol 4,5-bisphosphate + H2O <=> 1-Phosphatidyl-1D-myo-inositol 4-phosphate + Orthophosphate (R04404, EC 3.1.3.36). Catalysed by inositol polyphosphate 5-phosphatase INPP5B/F: Ocrl (110313510), Inpp5b (110322930); inositol polyphosphate 5-phosphatase INPP5E: Inpp5e (110318558); synaptojanin: Synj1 (110329565), Synj2 (110338390).
  1-Phosphatidyl-1D-myo-inositol 4-phosphate => 1-Phosphatidyl-1D-myo-inositol 3,4-bisphosphate. ATP + 1-Phosphatidyl-1D-myo-inositol 4-phosphate <=> ADP + 1-Phosphatidyl-1D-myo-inositol 3,4-bisphosphate (R05795, EC 2.7.1.154). Catalysed by phosphatidylinositol-4-phosphate 3-kinase: Pik3c2g, Pik3c2b, Pik3c2a.
  1-Phosphatidyl-1D-myo-inositol 3,4-bisphosphate => 1-Phosphatidyl-1D-myo-inositol 3-phosphate. 1-Phosphatidyl-1D-myo-inositol 3,4-bisphosphate + H2O <=> 1-Phosphatidyl-1D-myo-inositol 3-phosphate + Orthophosphate (R07299, EC 3.1.3.66). Catalysed by inositol polyphosphate-4-phosphatase: Inpp4a, Inpp4b.
  1-Phosphatidyl-1D-myo-inositol 3-phosphate => 1-Phosphatidyl-1D-myo-inositol 3,5-bisphosphate. ATP + 1-Phosphatidyl-1D-myo-inositol 3-phosphate <=> ADP + 1-Phosphatidyl-1D-myo-inositol 3,5-bisphosphate (R05802, EC 2.7.1.150). Catalysed by 1-phosphatidylinositol-3-phosphate 5-kinase: Pikfyve (110321148).
  1-Phosphatidyl-1D-myo-inositol 3,5-bisphosphate => 1-Phosphatidyl-1D-myo-inositol 5-phosphate. 1-Phosphatidyl-1D-myo-inositol 3,5-bisphosphate + H2O <=> 1-Phosphatidyl-1D-myo-inositol 5-phosphate + Orthophosphate (R10928, EC 3.1.3.95). Catalysed by myotubularin: Mtm1; myotubularin-related protein 1/2: Mtmr1 (110313466), Mtmr2 (110327213); myotubularin-related protein 3/4: Mtmr3 (110330391), Mtmr4 (110331200); myotubularin-related protein 6/7/8: Mtmr6 (110325485), Mtmr7 (110336350); myotubularin-related protein 14: Mtmr14 (110314623).
  1-Phosphatidyl-1D-myo-inositol 5-phosphate => 1-Phosphatidyl-D-myo-inositol 4,5-bisphosphate. ATP + 1-Phosphatidyl-1D-myo-inositol 5-phosphate <=> ADP + 1-Phosphatidyl-D-myo-inositol 4,5-bisphosphate (R05803, EC 2.7.1.149). Catalysed by 1-phosphatidylinositol-5-phosphate 4-kinase: Pip4k2a (110318289), Pip4k2c (110326235), Pip4k2b (110331896).
  1-Phosphatidyl-D-myo-inositol 4,5-bisphosphate => Phosphatidylinositol-3,4,5-trisphosphate. ATP + 1-Phosphatidyl-D-myo-inositol 4,5-bisphosphate <=> ADP + Phosphatidylinositol-3,4,5-trisphosphate (R04545, EC 2.7.1.153). Catalysed by phosphatidylinositol-4,5-bisphosphate 3-kinase catalytic subunit alpha/beta/delta: Pik3ca (110319750), Pik3cd (110323448), Pik3cb (110327251); phosphatidylinositol-4,5-bisphosphate 3-kinase catalytic subunit gamma: Pik3cg (110324300).
  Phosphatidylinositol-3,4,5-trisphosphate => 1-Phosphatidyl-1D-myo-inositol 3,4-bisphosphate. Phosphatidylinositol-3,4,5-trisphosphate + H2O <=> 1-Phosphatidyl-1D-myo-inositol 3,4-bisphosphate + Orthophosphate (R09827, EC 3.1.3.36, 3.1.3.86). Catalysed by inositol polyphosphate 5-phosphatase INPP5B/F: Ocrl, Inpp5b; phosphatidylinositol-3,4,5-trisphosphate 5-phosphatase 1: Inpp5d (110321564); phosphatidylinositol-3,4,5-trisphosphate 5-phosphatase 2: Inppl1 (110329610); inositol polyphosphate 5-phosphatase INPP5E: Inpp5e; synaptojanin: Synj1, Synj2.
  1-Phosphatidyl-1D-myo-inositol 3,5-bisphosphate => 1-Phosphatidyl-1D-myo-inositol 3-phosphate. 1-Phosphatidyl-1D-myo-inositol 3,5-bisphosphate + H2O <=> 1-Phosphatidyl-1D-myo-inositol 3-phosphate + Orthophosphate (R12124, EC 3.1.3.-). Catalysed by phosphatidylinositol 3,5-bisphosphate 5-phosphatase: Fig4 (110326347).
  1-Phosphatidyl-1D-myo-inositol 4-phosphate => 1-Phosphatidyl-D-myo-inositol. 1-Phosphatidyl-1D-myo-inositol 4-phosphate + H2O <=> 1-Phosphatidyl-D-myo-inositol + Orthophosphate (R11680, EC 3.1.3.-). Catalysed by phosphatidylinositol 4-phosphatase: Sacm1l (110327212); phosphatidylinositol 4-phosphatase: Inpp5f (110328461).
  D-myo-Inositol 1,4,5-trisphosphate => 1D-myo-Inositol 1,4-bisphosphate. D-myo-Inositol 1,4,5-trisphosphate + H2O <=> 1D-myo-Inositol 1,4-bisphosphate + Orthophosphate (R03394, EC 3.1.3.56). Catalysed by inositol polyphosphate 5-phosphatase INPP5A: Inpp5a; inositol polyphosphate 5-phosphatase INPP5J/K: Inpp5j, Inpp5k.
  1D-myo-Inositol 1,4-bisphosphate => myo-Inositol 4-phosphate. 1D-myo-Inositol 1,4-bisphosphate + H2O <=> myo-Inositol 4-phosphate + Orthophosphate (R03393, EC 3.1.3.57). Catalysed by inositol polyphosphate 1-phosphatase: Inpp1.
  myo-Inositol 4-phosphate => myo-Inositol. myo-Inositol 4-phosphate + H2O <=> myo-Inositol + Orthophosphate (R01186, EC 3.1.3.25). Catalysed by myo-inositol-1(or 4)-monophosphatase: Impa1, Impa2.
  D-myo-Inositol 1,4,5-trisphosphate => 1D-myo-Inositol 1,4,5,6-tetrakisphosphate. ATP + D-myo-Inositol 1,4,5-trisphosphate <=> ADP + 1D-myo-Inositol 1,4,5,6-tetrakisphosphate (R05800, EC 2.7.1.151). Catalysed by inositol-polyphosphate multikinase: Ipmk.
  1D-myo-Inositol 1,4,5,6-tetrakisphosphate => 1D-myo-Inositol 1,3,4,5,6-pentakisphosphate. ATP + 1D-myo-Inositol 1,4,5,6-tetrakisphosphate <=> ADP + 1D-myo-Inositol 1,3,4,5,6-pentakisphosphate (R05801, EC 2.7.1.151). Catalysed by inositol-polyphosphate multikinase: Ipmk.
  1D-myo-Inositol 1,3,4,5-tetrakisphosphate => D-myo-Inositol 1,4,5-trisphosphate. 1D-myo-Inositol 1,3,4,5-tetrakisphosphate + H2O <=> D-myo-Inositol 1,4,5-trisphosphate + Orthophosphate (R03434, EC 3.1.3.62). Catalysed by multiple inositol-polyphosphate phosphatase / 2,3-bisphosphoglycerate 3-phosphatase: Minpp1 (110323978).
  1D-myo-Inositol 1,3,4-trisphosphate => 1D-myo-Inositol 1,3,4,5-tetrakisphosphate. ATP + 1D-myo-Inositol 1,3,4-trisphosphate <=> ADP + 1D-myo-Inositol 1,3,4,5-tetrakisphosphate (R03428, EC 2.7.1.159). Catalysed by inositol-1,3,4-trisphosphate 5/6-kinase / inositol-tetrakisphosphate 1-kinase: Itpk1.
  Phytic acid => 1-Diphosinositol pentakisphosphate. ATP + Phytic acid <=> ADP + 1-Diphosinositol pentakisphosphate (R05799, EC 2.7.4.24). Catalysed by inositol-hexakisphosphate/diphosphoinositol-pentakisphosphate 1-kinase: Ppip5k1 (110317555), Ppip5k2 (110322377).
  1-Diphosinositol pentakisphosphate => 1D-myo-Inositol 1,5-bis(diphosphate) 2,3,4,6-tetrakisphosphate. ATP + 1-Diphosinositol pentakisphosphate <=> ADP + 1D-myo-Inositol 1,5-bis(diphosphate) 2,3,4,6-tetrakisphosphate (R10548, EC 2.7.4.21). Catalysed by inositol-hexakisphosphate 5-kinase: Ip6k1 (110327328), Ip6k2 (110327877), Ip6k3 (110338334).
  Phytic acid => 5-PP-InsP5. ATP + Phytic acid <=> ADP + 5-PP-InsP5 (R09087, EC 2.7.4.21). Catalysed by inositol-hexakisphosphate 5-kinase: Ip6k1, Ip6k2, Ip6k3.
  5-PP-InsP5 => 1D-myo-Inositol 1,5-bis(diphosphate) 2,3,4,6-tetrakisphosphate. ATP + 5-PP-InsP5 <=> ADP + 1D-myo-Inositol 1,5-bis(diphosphate) 2,3,4,6-tetrakisphosphate (R08964, EC 2.7.4.24). Catalysed by inositol-hexakisphosphate/diphosphoinositol-pentakisphosphate 1-kinase: Ppip5k1, Ppip5k2.
  D-myo-Inositol 1,3-bisphosphate => Inositol 1-phosphate. D-myo-Inositol 1,3-bisphosphate + H2O <=> Inositol 1-phosphate + Orthophosphate (R03330, EC 3.1.3.64). Catalysed by myotubularin: Mtm1.
  1D-myo-Inositol 3,4,5,6-tetrakisphosphate <=> 1D-myo-Inositol 1,3,4,5,6-pentakisphosphate. ATP + 1D-myo-Inositol 3,4,5,6-tetrakisphosphate <=> ADP + 1D-myo-Inositol 1,3,4,5,6-pentakisphosphate (R03479, EC 2.7.1.134). Catalysed by inositol-1,3,4-trisphosphate 5/6-kinase / inositol-tetrakisphosphate 1-kinase: Itpk1.
  D-Glucose 6-phosphate <=> 1D-myo-Inositol 3-phosphate (R07324, EC 5.5.1.4). Catalysed by myo-inositol-1-phosphate synthase: Isyna1 (110336544).

Compounds on the reference map, across all species
Acetyl-CoA; D-Glucose 6-phosphate; Glycerone phosphate; D-Glyceraldehyde 3-phosphate; myo-Inositol; D-Glucuronate; 3-Oxopropanoate; D-Tagaturonate; 1,2-Diacyl-sn-glycerol; 2,4,6/3,5-Pentahydroxycyclohexanone; Inositol 1-phosphate; 1-Phosphatidyl-D-myo-inositol; Phytic acid; 1D-myo-Inositol 1,4-bisphosphate; 1D-myo-Inositol 1,3,4-trisphosphate; D-myo-Inositol 1,4,5-trisphosphate; 1D-myo-Inositol 1,3,4,5-tetrakisphosphate; 1-Phosphatidyl-1D-myo-inositol 4-phosphate; 1D-myo-Inositol 1,3,4,5,6-pentakisphosphate; myo-Inositol 4-phosphate; D-Bornesitol; L-Bornesitol; 1D-myo-Inositol 3-phosphate; D-myo-Inositol 1,3-bisphosphate; D-myo-Inositol 3,4-bisphosphate; 3D-3,5/4-Trihydroxycyclohexane-1,2-dione; 1D-myo-Inositol 1,3,4,6-tetrakisphosphate; 1D-myo-Inositol 3,4,5,6-tetrakisphosphate; 1-Phosphatidyl-1D-myo-inositol 3-phosphate; D-myo-Inositol 1,2,4,5,6-pentakisphosphate; Inositol 1,2,3,5,6-pentakisphosphate; 1-Phosphatidyl-D-myo-inositol 4,5-bisphosphate; Phosphatidylinositol-3,4,5-trisphosphate; scyllo-Inositol; 2-Deoxy-5-keto-D-gluconic acid; 2-Deoxy-5-keto-D-gluconic acid 6-phosphate; 1-Diphosinositol pentakisphosphate; 5-PP-InsP5; 1-Phosphatidyl-1D-myo-inositol 3,4-bisphosphate; 1D-myo-Inositol 1,4,5,6-tetrakisphosphate; 1-Phosphatidyl-1D-myo-inositol 3,5-bisphosphate; 1-Phosphatidyl-1D-myo-inositol 5-phosphate; 5-Deoxy-D-glucuronate; CDP-1L-myo-inositol; Bis(1L-myo-inositol)-3,1'-phosphate 1-phosphate; 1D-chiro-Inositol; 1-Keto-D-chiro-inositol; 1D-myo-Inositol 1,5-bis(diphosphate) 2,3,4,6-tetrakisphosphate; 3-Dehydro-scyllo-inosose; 5-Dehydro-L-gluconate

The pathway described above: Inositol phosphate metabolism - Mus pahari (shrew mouse)
KEGG pathway mpah00562
Class: Metabolism > Carbohydrate metabolism

Modules complete in this genome
  Inositol phosphate metabolism, PI=> PIP2 => Ins(1,4,5)P3 => Ins(1,3,4,5)P4 (M00130)
  Inositol phosphate metabolism, Ins(1,3,4,5)P4 => Ins(1,3,4)P3 => myo-inositol (M00131)
  Inositol phosphate metabolism, Ins(1,3,4)P3 => phytate (M00132)

Related pathways
  Glycolysis / Gluconeogenesis; Citrate cycle (TCA cycle); Pentose and glucuronate interconversions; Glycerophospholipid metabolism
